Aminosugar metabolism in Anaerostipes hadrus ERR1022422
Subsystem of AGORA2 Anaerostipes hadrus ERR1022422, a genome-scale metabolic model of Anaerostipes hadrus ERR1022422, version 2.01. It holds 11 reactions and 11 genes.

- N,N-diacetylchitobiose + H2O ⇌ 2 N-acetyl-D-glucosamine in the cytosol. Hexosaminidase (EC 3.2.1.52), encoded by ERR1022422.contigs.RAST.CDS.1233.
- N-acetyl-D-mannosamine 6-phosphate(2-) ⇌ N-acetyl-D-glucosamine 6-phosphate(2-) in the cytosol. N-acetylmannosamine 6-phosphate epimerase (EC 5.1.3.9), encoded by ERR1022422.contigs.RAST.CDS.3348.
- N-acetyl-D-glucosamine 6-phosphate(2-) + H2O → Acetate + D-Glucosamine 6-phosphate in the cytosol. N-Acetylglucosamine-6-Phosphate Deacetylase (EC 3.5.1.25), encoded by ERR1022422.contigs.RAST.CDS.466.
- D-Glucosamine 6-phosphate + H2O → D-Fructose 6-phosphate + Ammonium in the cytosol. Glucosamine-6-Phosphate Deaminase (EC 3.5.99.6), encoded by ERR1022422.contigs.RAST.CDS.3350.
- D-Fructose 6-phosphate + L-glutamine → D-Glucosamine 6-phosphate + L-glutamate in the cytosol. Glutamine-Fructose-6-Phosphate Transaminase (EC 2.6.1.16), encoded by ERR1022422.contigs.RAST.CDS.2503.
- N-Acetyl-D-glucosamine 1-phosphate + H+ + UTP → Diphosphate + UDP-N-acetyl-alpha-D-glucosamine(2-) in the cytosol. UDP-N-Acetylglucosamine Diphosphorylase (EC 2.7.7.23), encoded by unknown gene and ERR1022422.contigs.RAST.CDS.2443.
- UDP-N-acetyl-alpha-D-glucosamine(2-) ⇌ UDP-N-acetyl-D-mannosamine in the cytosol. UDP-N-acetylglucosamine 2-epimerase (EC 5.1.3.14), no gene assigned.
- UDP-N-acetyl-D-mannosamine + Undecaprenyl diphospho N-acetyl-glucosamine ⇌ N-Acetyl-beta-D-mannosaminyl-1,4-N-acetyl-D- glucosaminyldiphosphoundecaprenol + H+ + UDP in the cytosol. beta-1,4-N-acetylmannosaminyltransferase (EC 2.4.1.187), no gene assigned.
- UDP-N-acetyl-alpha-D-glucosamine(2-) ⇌ UDP-N-acetyl-D-galactosamine(2-) in the cytosol. UDP-N-Acetylglucosamine 4-Epimerase (EC 5.1.3.7), encoded by ERR1022422.contigs.RAST.CDS.2583 or ERR1022422.contigs.RAST.CDS.3403.
- Phosphoenolpyruvate + UDP-N-acetyl-alpha-D-glucosamine(2-) ⇌ phosphate + UDP-N-acetyl-3-O-(1-carboxyvinyl)-D-glucosamine in the cytosol. UDP-N-acetylglucosamine 1-carboxyvinyltransferase (EC 2.5.1.7), encoded by ERR1022422.contigs.RAST.CDS.2290.
- UDP-D-galactose(2-) → UDP-D-galacto-1,4-furanose in the cytosol. UDPgalactopyranose mutase (EC 5.4.99.9), encoded by ERR1022422.contigs.RAST.CDS.3405 or ERR1022422.contigs.RAST.CDS.3409.

Genes: ERR1022422.contigs.RAST.CDS.466, ERR1022422.contigs.RAST.CDS.1233, ERR1022422.contigs.RAST.CDS.3348, ERR1022422.contigs.RAST.CDS.3350, ERR1022422.contigs.RAST.CDS.2503, ERR1022422.contigs.RAST.CDS.2583, ERR1022422.contigs.RAST.CDS.3403, ERR1022422.contigs.RAST.CDS.2290, ERR1022422.contigs.RAST.CDS.2443, ERR1022422.contigs.RAST.CDS.3405, ERR1022422.contigs.RAST.CDS.3409